# Phytohormone action > abscisic acid > perception and signalling > receptor activities > regulatory phosphatase positive regulator (EAR1)

Organism: Oryza sativa ssp. japonica
Source: MapMan bin assignment (PLAZA 5.0)

Genes assigned to this bin (1):
- LOC4332321 (protein FAF-like, chloroplastic)

Identifier: 11.1.2.1.3
Parent bin: Phytohormone action > abscisic acid > perception and signalling > receptor activities
